simple coumarins biosynthesis

Organism: Zea mays Il14H
Source: MaizeGDB_E2P2_Il14H E2P2 pathway table (computationally predicted pathway/genome database)

Identifier: PWY-5868
Synonyms: coumarin biosynthesis
Pathway class: Coumarins Biosynthesis
Evidence in the reference record: experimental

Summary (from the reference record of this pathway):
Coumarins (1,2-benzopyrones) are a large group of naturally occurring secondary metabolites ubiquitously present in higher plants. Over 1000 such compounds have already been described. Coumarins are endowed with diverse biological activities and used in various therapeutic fields such as treatment of multiple sclerosis [PMID 9804693], T cell lymphoma [PMID 14609767], multi drug resistant tumor [PMID 15999537], organ transplant [PMID 15471907] and in the treatment of nicotine addiction [PMID 15735609]. Coumarins are further sub classified in to four major groups namely 1. Simple Coumarins 2. Furano Coumarins 3. Pyranocoumarins 4. Phenyl Coumarins Simple Coumarins These are compounds wide spread in plants. Some of the common example of this category of Coumarins includes coumarin, umbelliferone, herniarin, scopoletin and esculetin.

Reaction steps:
1. 4-coumarate + coenzyme A + ATP => (E)-4-coumaroyl-CoA + AMP + diphosphate (EC 6.2.1.12; 4-COUMARATE--COA-LIGASE-RXN)
   enzyme: 4-coumarate--CoA ligase, encoded by Zm00028ab002480, Zm00028ab004300, Zm00028ab041460, Zm00028ab183440, Zm00028ab193440, Zm00028ab240150, Zm00028ab344910, Zm00028ab386760, Zm00028ab399480, Zm00028ab414010
2. shikimate + (E)-4-coumaroyl-CoA => 4-coumaroylshikimate + coenzyme A (EC 2.3.1.133; 2.3.1.133-RXN)
   enzyme: shikimate O-hydroxycinnamoyltransferase, encoded by Zm00028ab039580, Zm00028ab079500, Zm00028ab126690, Zm00028ab126770, Zm00028ab126780, Zm00028ab127780, Zm00028ab127800, Zm00028ab127810, Zm00028ab127820, Zm00028ab127830, Zm00028ab184200, Zm00028ab191810, Zm00028ab254220, Zm00028ab275170, Zm00028ab384570
3. 4-coumaroylshikimate + NADPH + dioxygen + H+ => 5-O-caffeoylshikimate + NADP+ + H2O (EC 1.14.13.36; RXN-2581)
   no enzyme is linked to this step in the database
4. 5-O-caffeoylshikimate => caffeate (RXN-9266)
   no enzyme is linked to this step in the database
5. caffeate => a demethylated methyl acceptor + 2-hydroxycaffeate (RXN-9267)
   no enzyme is linked to this step in the database
6. 2-hydroxycaffeate => esculetin (RXN-9268)
   no enzyme is linked to this step in the database
7. 4-coumarate => 2,4-dihydroxycinnamate (RXN-9260)
   no enzyme is linked to this step in the database
8. 2,4-dihydroxycinnamate => umbelliferone (RXN-9261)
   no enzyme is linked to this step in the database
9. umbelliferone => esculetin (RXN-9262)
   no enzyme is linked to this step in the database
10. S-adenosyl-L-methionine + esculetin => a demethylated methyl acceptor + scopoletin + S-adenosyl-L-homocysteine (RXN-9263)
   no enzyme is linked to this step in the database
   follows step 6
11. scopoletin => a demethylated methyl acceptor + scoparone (RXN-9272)
   no enzyme is linked to this step in the database
12. S-adenosyl-L-methionine + trans-caffeate => H+ + ferulate + S-adenosyl-L-homocysteine (EC 2.1.1.68; RXN-1104)
   enzyme: caffeate O-methyltransferase, encoded by Zm00028ab177670
   follows step 4
13. ferulate => 2-hydroxyferulate (RXN-9269)
   no enzyme is linked to this step in the database
14. 2-hydroxyferulate => scopoletin (RXN-9270)
   no enzyme is linked to this step in the database
15. scopoletin => ayapin (RXN-9273)
   no enzyme is linked to this step in the database
   follows step 10
16. esculetin => a demethylated methyl acceptor + isoscopoletin (RXN-9289)
   no enzyme is linked to this step in the database
   follows step 6
17. umbelliferone => a demethylated methyl acceptor + herniarin (RXN-9264)
   no enzyme is linked to this step in the database
   follows step 8
18. herniarin => isoscopoletin (RXN-9265)
   no enzyme is linked to this step in the database
19. isoscopoletin => ayapin (RXN-9274)
   no enzyme is linked to this step in the database
   follows step 16
20. isoscopoletin => a demethylated methyl acceptor + scoparone (RXN-9271)
   no enzyme is linked to this step in the database
   follows step 18

Genes (26): Zm00028ab002480, Zm00028ab004300, Zm00028ab041460, Zm00028ab183440, Zm00028ab193440, Zm00028ab240150, Zm00028ab344910, Zm00028ab386760, Zm00028ab399480, Zm00028ab414010, Zm00028ab039580, Zm00028ab079500, Zm00028ab126690, Zm00028ab126770, Zm00028ab126780, Zm00028ab127780, Zm00028ab127800, Zm00028ab127810, Zm00028ab127820, Zm00028ab127830, Zm00028ab184200, Zm00028ab191810, Zm00028ab254220, Zm00028ab275170, Zm00028ab384570, Zm00028ab177670
